# Protein homeostasis > ubiquitin-proteasome system > ubiquitin-fold protein deconjugation > ubiquitin deconjugation > UBP deubiquitinase activities > deubiquitinase (UBP27)

Organism: Acer truncatum
Source: MapMan bin assignment (PLAZA 5.0)

Genes assigned to this bin (1):
- Atru.chr4.714

Identifier: 19.2.3.1.1.12
Parent bin: Protein homeostasis > ubiquitin-proteasome system > ubiquitin-fold protein deconjugation > ubiquitin deconjugation > UBP deubiquitinase activities
